MapMan bin: Protein homeostasis > protein quality control > Hsp60 chaperone system
Species: Brachypodium distachyon
Database: MapMan bin assignment (PLAZA 5.0)
Identifier: 19.1.7
Parent bin: Protein homeostasis > protein quality control
Child terms with annotated genes: Protein homeostasis > protein quality control > Hsp60 chaperone system > chaperone (Hsp60) (9); Protein homeostasis > protein quality control > Hsp60 chaperone system > Hsp60-co-chaperone (Hsp20) (3); Protein homeostasis > protein quality control > Hsp60 chaperone system > Hsp60-co-chaperone (Hsp10) (2)

Protein homeostasis > protein quality control > Hsp60 chaperone system > chaperone (Hsp60) (9):
- LOC100825912 (chaperonin CPN60-like 2, mitochondrial)
- LOC100846575 (ruBisCO large subunit-binding protein subunit alpha, chloroplastic)
- LOC100837414 (ruBisCO large subunit-binding protein subunit beta, chloroplastic)
- LOC100841466 (ruBisCO large subunit-binding protein subunit alpha)
- LOC100842360 (ruBisCO large subunit-binding protein subunit beta, chloroplastic)
- LOC100833521 (chaperonin CPN60-1, mitochondrial)
- LOC100825736 (chaperonin CPN60-1, mitochondrial)
- LOC100827537 (chaperonin 60 subunit beta 4, chloroplastic)
- LOC100822991 (ruBisCO large subunit-binding protein subunit alpha)

Protein homeostasis > protein quality control > Hsp60 chaperone system > Hsp60-co-chaperone (Hsp20) (3):
LOC100829435, LOC100821312, LOC100837856

Protein homeostasis > protein quality control > Hsp60 chaperone system > Hsp60-co-chaperone (Hsp10) (2):
- LOC100828412 (10 kDa chaperonin 1, chloroplastic)
- LOC100843942 (10 kDa chaperonin, mitochondrial)
